Urate degradation in Anopheles sinensis

Class: Purine metabolism. Proteins placed by automatic annotation (unreviewed entries).

Sub-pathway: (S)-allantoin from urate
Step 1 of 3: factor independent urate hydroxylase (EC 1.7.3.3). Genes: ASIC012114 (A0A084W1X8)
  urate + O2 + H2O = 5-hydroxyisourate + H2O2 [RHEA:21368]
